L-threonine biosynthesis in Mycolicibacterium vaccae ATCC 25954

Class: Amino-acid biosynthesis. Proteins placed by automatic annotation (unreviewed entries).

Sub-pathway: L-threonine from L-aspartate
Step 1 of 5: aspartate kinase (EC 2.7.2.4). Genes: MVAC_20848 (K0UHK3)
  L-aspartate + ATP = 4-phospho-L-aspartate + ADP [RHEA:23776]
Step 2 of 5: aspartate-semialdehyde dehydrogenase (EC 1.2.1.11). Genes: asd (MVAC_20853, K0UVV2)
  L-aspartate 4-semialdehyde + phosphate + NADP(+) = 4-phospho-L-aspartate + NADPH + H(+) [RHEA:24284]
Step 3 of 5: homoserine dehydrogenase (EC 1.1.1.3). Genes: MVAC_06937 (K0VJ70)
  L-homoserine + NAD(+) = L-aspartate 4-semialdehyde + NADH + H(+) [RHEA:15757]
  L-homoserine + NADP(+) = L-aspartate 4-semialdehyde + NADPH + H(+) [RHEA:15761]
Step 4 of 5: homoserine kinase (EC 2.7.1.39). Genes: thrB (MVAC_06947, K0UWG5)
  L-homoserine + ATP = O-phospho-L-homoserine + ADP + H(+) [RHEA:13985]
Step 5 of 5: threonine synthase (EC 4.2.3.1). Genes: MVAC_06942 (K0V1F6)
  O-phospho-L-homoserine + H2O = L-threonine + phosphate [RHEA:10840]
